Na+-translocating Fd:NADH oxidoreductase in Orrella dioscoreae

Genome GCF_900089455.2 (Betaproteobacteria); 1 of 6 orthologous groups present.

- RnfB, Na+-translocating ferredoxin:NAD+ oxidoreductase RNF, RnfB subunit (COG2878; EC 7.2.1.2): ODI_RS07100 (WP_067755397.1, 220 aa)
  2 reduced [2Fe-2S]-[ferredoxin] + Na(+)(in) + NAD(+) + H(+) = 2 oxidized [2Fe-2S]-[ferredoxin] + Na(+)(out) + NADH
Not found in this genome: RnfA (COG4657), RnfC (COG4656), RnfD (COG4658), RnfE (COG4660), RnfG (COG4659)
